# Polyketide sugar unit biosynthesis - Methylomarinovum tepidoasis
KEGG pathway meiy00523
Organism: Methylomarinovum tepidoasis (Prokaryotes > Bacteria > other Gammaproteobacteria > Methylomarinovum)
Derived from the reference map by orthology, which does not show that the pathway is active here.
Only part of this genome's gene assignments is listed here.
Class: Metabolism > Metabolism of terpenoids and polyketides

dTDP-L-Rha biosynthesis, Glc-1P => dTDP-L-Rha (module M00793, complete in this genome)
(1) D-Glucose 1-phosphate => dTDP-glucose. dTTP + D-Glucose 1-phosphate <=> Diphosphate + dTDP-glucose (R02328, EC 2.7.7.24). Catalysed by glucose-1-phosphate thymidylyltransferase: MIN45_P2305.
(2) dTDP-glucose => dTDP-4-oxo-6-deoxy-D-glucose. dTDP-glucose <=> dTDP-4-oxo-6-deoxy-D-glucose + H2O (R06513, EC 4.2.1.46). Catalysed by dTDP-glucose 4,6-dehydratase: MIN45_P2304.
(3) dTDP-4-oxo-6-deoxy-D-glucose <=> dTDP-4-dehydro-beta-L-rhamnose (R06514, EC 5.1.3.13). Catalysed by dTDP-4-dehydrorhamnose 3,5-epimerase: MIN45_P2308.
(4) dTDP-4-dehydro-beta-L-rhamnose => dTDP-L-rhamnose. dTDP-L-rhamnose + NADP+ <=> dTDP-4-dehydro-beta-L-rhamnose + NADPH + H+ (R02777, EC 1.1.1.133). Catalysed by dTDP-4-dehydrorhamnose reductase: MIN45_P2309.

Modules complete in this genome
dTDP-L-Rha biosynthesis, Glc-1P => dTDP-L-Rha (M00793)
